A KEGG organism pathway
Organism: Candidatus Schneideria nysicola (Prokaryotes > Bacteria > Enterobacteria > Schneideria)
Projected from a reference pathway through KEGG orthologs, so not all of it need apply to this organism.

[Reaction sequence 1]
1. L-Aspartate => 4-Phospho-L-aspartate. ATP + L-Aspartate <=> ADP + 4-Phospho-L-aspartate (R00480, EC 2.7.2.4). Catalysed by bifunctional aspartokinase / homoserine dehydrogenase 1: thrA (KEC38_00945).
2. 4-Phospho-L-aspartate => L-Aspartate 4-semialdehyde. L-Aspartate 4-semialdehyde + Orthophosphate + NADP+ <=> 4-Phospho-L-aspartate + NADPH + H+ (R02291, EC 1.2.1.11). Catalysed by aspartate-semialdehyde dehydrogenase: asd (KEC38_01085).
3. L-Aspartate 4-semialdehyde <=> L-Homoserine. L-Homoserine + NAD+ <=> L-Aspartate 4-semialdehyde + NADH + H+ (R01773, EC 1.1.1.3). Catalysed by bifunctional aspartokinase / homoserine dehydrogenase 1: thrA. Alternatively: L-Homoserine + NADP+ <=> L-Aspartate 4-semialdehyde + NADPH + H+ (R01775, EC 1.1.1.3). Catalysed by bifunctional aspartokinase / homoserine dehydrogenase 1: thrA.
4. L-Homoserine => O-Phospho-L-homoserine. ATP + L-Homoserine <=> ADP + O-Phospho-L-homoserine (R01771, EC 2.7.1.39). Catalysed by homoserine kinase: thrB (KEC38_00950).
5. O-Phospho-L-homoserine => L-Threonine. O-Phospho-L-homoserine + H2O <=> L-Threonine + Orthophosphate (R01466, EC 4.2.3.1). Catalysed by threonine synthase: thrC (KEC38_00955).

[Further reactions]
* Glycine <=> L-Serine. 5,10-Methylenetetrahydrofolate + Glycine + H2O <=> Tetrahydrofolate + L-Serine (R00945, EC 2.1.2.1). Catalysed by glycine hydroxymethyltransferase: KEC38_01240.
* 3-Phosphonooxypyruvate <=> O-Phospho-L-serine. O-Phospho-L-serine + 2-Oxoglutarate <=> 3-Phosphonooxypyruvate + L-Glutamate (R04173, EC 2.6.1.52). Catalysed by phosphoserine aminotransferase: serC (KEC38_02120).
* Dihydrolipoylprotein => Lipoylprotein. Dihydrolipoylprotein + NAD+ <=> Lipoylprotein + NADH + H+ (R03815, EC 1.8.1.4). Catalysed by dihydrolipoyl dehydrogenase: lpdA (KEC38_01740).
* L-Serine => Phosphatidylserine. CDP-diacylglycerol + L-Serine <=> CMP + Phosphatidylserine (R01800, EC 2.7.8.8). Catalysed by CDP-diacylglycerol---serine O-phosphatidyltransferase: pssA (KEC38_01940).
* 2-Phospho-D-glycerate <=> 3-Phospho-D-glycerate (R01518, EC 5.4.2.11). Catalysed by 2,3-bisphosphoglycerate-dependent phosphoglycerate mutase: gpmA (KEC38_02865).

The pathway described above: Glycine, serine and threonine metabolism - Candidatus Schneideria nysicola
KEGG pathway sny00260
Class: Metabolism > Amino acid metabolism

[Modules complete in this genome]
* Threonine biosynthesis, aspartate => homoserine => threonine (M00018)
